# Protein translocation > peroxisome > importomer translocation system > cargo-receptor docking complex

Organism: Durio zibethinus
Source: MapMan bin assignment (PLAZA 5.0)

Protein translocation > peroxisome > importomer translocation system > cargo-receptor docking complex > component Pex13 (3):
Duzib138G1354, Duzib133G0954, Duzib211G0255

Protein translocation > peroxisome > importomer translocation system > cargo-receptor docking complex > component Pex14 (2):
Duzib068G1333, Duzib205G0135

Identifier: 23.4.1.2
Parent bin: Protein translocation > peroxisome > importomer translocation system
Child terms with annotated genes: Protein translocation > peroxisome > importomer translocation system > cargo-receptor docking complex > component Pex13 (3); Protein translocation > peroxisome > importomer translocation system > cargo-receptor docking complex > component Pex14 (2)
